One subsystem of EMBL GEMs Lachnoclostridium phytofermentans ISDg, a genome-scale metabolic model of Lachnoclostridium phytofermentans ISDg: 15 reactions and 2 genes.
The model file names no subsystems; reactions are grouped by the subsystem or pathway that their identifiers have in BiGG, VMH, KEGG or MetaCyc, so a group may be only a fragment of its pathway.

- 4-Hydroxybenzaldehyde [extracellular space] <=> 4-Hydroxybenzaldehyde [periplasm]. 4-hydroxybenzaldehyde transport via diffusion (extracellular to periplasm), encoded by WP_012200718.1.
- 4-Hydroxybenzoate [extracellular space] <=> 4-Hydroxybenzoate [periplasm]. 4-Hydroxybenzoate transport (extracellular), encoded by WP_012200718.1.
- Adenosine [extracellular space] <=> Adenosine [periplasm]. Adenosine transport via diffusion (extracellular to periplasm), no gene assigned.
- Arsenate [extracellular space] <=> Arsenate [periplasm]. Arsenate transporter (extracellular to periplasm), encoded by WP_012200718.1.
- Benzaldehyde [periplasm] <=> Benzaldehyde [extracellular space]. Benzaldehyde transport via diffusion (Extra-organism to periplasm), encoded by WP_012200718.1.
- Chromate [extracellular space] <=> Chromate [periplasm]. Cromate transport via diffusion (extracellular to periplasm), encoded by WP_012200718.1.
- Fe-enterobactin [extracellular space] + H+ [periplasm] => H+ [cytosol] + Fe-enterobactin [periplasm]. Fe-enterobactin transport via ton system (extracellular), no gene assigned.
- Guanine [extracellular space] <=> Guanine [periplasm]. Guanine transport via diffusion (extracellular to periplasm), encoded by WP_012200718.1.
- 4-Hydroxyphenylacetate [extracellular space] <=> 4-Hydroxyphenylacetate [periplasm]. 4-hydroxyphenylacetate transport via diffusion (extracellular to periplasm), encoded by WP_012199127.1.
- Nitrogen [extracellular space] <=> Nitrogen [periplasm]. Nitrogen exchange, diffusion (extra-organism to periplasm), encoded by WP_012200718.1.
- Oxalate [extracellular space] <=> Oxalate [periplasm]. Oxalate:Formate antiporter (extracellular to periplasm), encoded by WP_012200718.1.
- Protoheme [periplasm] => Protoheme [extracellular space]. Protoheme transport irreversible out via diffusion (periplasm to extracellular), no gene assigned.
- H+ [periplasm] + Salmochelin-S4-Fe-III [extracellular space] => H+ [cytosol] + Salmochelin-S4-Fe-III [periplasm]. Salmochelin S4 Fe III transport via ton system extracellular, no gene assigned.
- Toluene [extracellular space] <=> Toluene [periplasm]. Toluene  outer membrane porin transport, encoded by WP_012200718.1.
- Uridine [extracellular space] <=> Uridine [periplasm]. Uridine transport via diffusion (extracellular to periplasm), no gene assigned.

Subsystem: Transport, Outer Membrane